# Biosynthesis of vancomycin group antibiotics - Agrococcus phoenicis
KEGG pathway aphn01055
Organism: Agrococcus phoenicis (Prokaryotes > Bacteria > Actinomycetota > Agrococcus)
Derived from the reference map by orthology, which does not show that the pathway is active here.
Only part of this genome's gene assignments is listed here.
Class: Metabolism > Metabolism of terpenoids and polyketides

## Reactions
  dTDP-glucose => dTDP-4-oxo-6-deoxy-D-glucose. dTDP-glucose <=> dTDP-4-oxo-6-deoxy-D-glucose + H2O (R06513, EC 4.2.1.46). Catalysed by dTDP-glucose 4,6-dehydratase: rfbB (AA0Z99_01490).
